Glycogen biosynthesis in Mycolicibacterium rhodesiae NBB3

Class: Glycan biosynthesis. Proteins placed by automatic annotation (unreviewed entries).

Member: glucose-1-phosphate adenylyltransferase (EC 2.7.7.27). Genes: glgC (MycrhN_3683, G8RUI4)
  alpha-D-glucose 1-phosphate + ATP + H(+) = ADP-alpha-D-glucose + diphosphate [RHEA:12120]
Member: maltokinase (EC 2.7.1.175). Genes: MycrhN_2439 (G8RVF5)
  D-maltose + ATP = alpha-maltose 1-phosphate + ADP + H(+) [RHEA:31915]
Other members. Genes: glgB (MycrhN_3853, G8RWQ6)
